Pathway: alpha-Linolenic acid metabolism - Lelliottia jeotgali
KEGG pathway lef00592
Organism: Lelliottia jeotgali (Prokaryotes > Bacteria > Enterobacteria > Lelliottia)
Genes are placed on KEGG's reference pathway by orthology. The organism may not use every step.
Class: Metabolism > Lipid metabolism

## Reactions
* 3-Oxo-OPC8-CoA => OPC6-CoA. OPC6-CoA + Acetyl-CoA <=> CoA + 3-Oxo-OPC8-CoA (R07891, EC 2.3.1.16). Catalysed by acetyl-CoA acyltransferase: LJPFL01_2957, LJPFL01_4066.
* 3-Oxo-OPC6-CoA => OPC4-CoA. OPC4-CoA + Acetyl-CoA <=> CoA + 3-Oxo-OPC6-CoA (R07895, EC 2.3.1.16). Catalysed by acetyl-CoA acyltransferase: LJPFL01_2957, LJPFL01_4066.
* 3-Oxo-OPC4-CoA => (+)-7-Isojasmonic acid CoA. (+)-7-Isojasmonic acid CoA + Acetyl-CoA <=> CoA + 3-Oxo-OPC4-CoA (R07899, EC 2.3.1.16). Catalysed by acetyl-CoA acyltransferase: LJPFL01_2957, LJPFL01_4066.
* Phosphatidylcholine => (9Z,12Z,15Z)-Octadecatrienoic acid. Phosphatidylcholine + H2O <=> 1-Acyl-sn-glycero-3-phosphocholine + (9Z,12Z,15Z)-Octadecatrienoic acid (R07859, EC 3.1.1.4). Catalysed by phospholipase A1/A2: LJPFL01_4094.
* Phosphatidylcholine => (9Z,12Z,15Z)-Octadecatrienoic acid. Phosphatidylcholine + H2O <=> 2-Acyl-sn-glycero-3-phosphocholine + (9Z,12Z,15Z)-Octadecatrienoic acid (R07860, EC 3.1.1.32). Catalysed by phospholipase A1/A2: LJPFL01_4094.
